Organism: Sorghum bicolor
Source: PlantRegMap
Method: promoter motif matches that lie in conserved elements or pass the FunTFBS conservation filter

Targets with a functional binding site (FunTFBS) (11):
Sobic.001G203000, Sobic.002G234600, Sobic.002G234700, Sobic.002G284000, Sobic.003G299500, Sobic.004G155200, Sobic.006G032200, Sobic.006G138400, Sobic.006G155300, Sobic.007G136800, Sobic.007G150100

Targets with a motif in a conserved element (132):
Sobic.001G019200, Sobic.001G023200, Sobic.001G054700, Sobic.001G056800, Sobic.001G059900, Sobic.001G061900, Sobic.001G077000, Sobic.001G091801, Sobic.001G091900, Sobic.001G097400, Sobic.001G097500, Sobic.001G118100, Sobic.001G138600, Sobic.001G155300, Sobic.001G157900, Sobic.001G162500, Sobic.001G219600, Sobic.001G226600, Sobic.001G254000, Sobic.001G261416, Sobic.001G286700, Sobic.001G338700, Sobic.001G440600, Sobic.001G480900, Sobic.001G489900,
Sobic.001G501800, Sobic.002G004600, Sobic.002G045850, Sobic.002G045900, Sobic.002G076600, Sobic.002G081300, Sobic.002G252900, Sobic.002G342100, Sobic.002G356300, Sobic.002G379866, Sobic.002G403000, Sobic.003G022900, Sobic.003G026300, Sobic.003G049500, Sobic.003G061300, Sobic.003G074000, Sobic.003G074100, Sobic.003G082600, Sobic.003G189700, Sobic.003G214400, Sobic.003G264800, Sobic.003G279500, Sobic.003G306500, Sobic.003G349400, Sobic.003G352600,
Sobic.003G375600, Sobic.003G411700, Sobic.004G030400, Sobic.004G063200, Sobic.004G065950, Sobic.004G075900, Sobic.004G117800, Sobic.004G172700, Sobic.004G183600, Sobic.004G244100, Sobic.004G248700, Sobic.004G255600, Sobic.004G271000, Sobic.004G335200, Sobic.004G343000, Sobic.005G014600, Sobic.005G016500, Sobic.005G055400, Sobic.005G167800, Sobic.005G201000, Sobic.006G029550, Sobic.006G042900, Sobic.006G058600, Sobic.006G065400, Sobic.006G083300,
Sobic.006G106400, Sobic.006G108600, Sobic.006G129000, Sobic.006G148700, Sobic.006G166500, Sobic.006G190300, Sobic.006G201500, Sobic.006G210700, Sobic.006G216400, Sobic.006G224600, Sobic.006G231900, Sobic.006G256100, Sobic.006G263800, Sobic.006G266850, Sobic.006G274700, Sobic.006G274800, Sobic.006G278100, Sobic.007G020300, Sobic.007G025400, Sobic.007G026700, Sobic.007G054400, Sobic.007G132700, Sobic.007G139700, Sobic.007G171500, Sobic.007G171600,
Sobic.007G209500, Sobic.008G017800, Sobic.008G035900, Sobic.008G040600, Sobic.008G062700, Sobic.008G134900, Sobic.008G140400, Sobic.008G141200, Sobic.008G164700, Sobic.008G176500, Sobic.009G024000, Sobic.009G066800, Sobic.009G072100, Sobic.009G072700, Sobic.009G152600, Sobic.009G165200, Sobic.009G165400, Sobic.009G180300, Sobic.009G190600, Sobic.009G217500, Sobic.009G231400, Sobic.009G250400, Sobic.010G132300, Sobic.010G164400, Sobic.010G171000,
Sobic.010G258800, Sobic.010G262466, Sobic.010G262500, Sobic.010G264450, Sobic.010G267600, Sobic.010G275800, Sobic.K004900

Regulon: Sobic.010G051800 targets
